Transport, Inner Membrane in Franconibacter pulveris DSM 19144 (part 2 of 2)
Subsystem of EMBL GEMs Franconibacter pulveris DSM 19144, a genome-scale metabolic model of Franconibacter pulveris DSM 19144. It holds 283 reactions and 248 genes.
The model file names no subsystems; reactions are grouped by the subsystem or pathway that their identifiers have in BiGG, VMH, KEGG or MetaCyc, so a group may be only a fragment of its pathway.

reaction | equation | compartment | EC | gene rule | PMID
K2L4Aabcpp: KDO(2)-lipid IV A transport via ABC system (periplasm) | ATP [cytosol] + H2O [cytosol] + KDO(2)-lipid IV(A) [cytosol] → ADP [cytosol] + H+ [cytosol] + Phosphate [cytosol] + KDO(2)-lipid IV(A) [periplasm] | several | - | WP_024556998.1 or WP_024561373.1 | -
LALADGLUtpp: L-alanyl-D-glutamate transport in via proton symport (periplasm) | L-alanine-D-glutamate [periplasm] + H+ [periplasm] → L-alanine-D-glutamate [cytosol] + H+ [cytosol] | several | - | WP_024557664.1 | -
LALALGLUtpp: L-alanyl-L-glutamate transport in via proton symport (periplasm) | L-alanine-L-glutamate [periplasm] + H+ [periplasm] → L-alanine-L-glutamate [cytosol] + H+ [cytosol] | several | - | WP_024557664.1 | -
LEUabcpp: L-leucine transport via ABC system (periplasm) | ATP [cytosol] + H2O [cytosol] + L-Leucine [periplasm] → ADP [cytosol] + H+ [cytosol] + L-Leucine [cytosol] + Phosphate [cytosol] | several | - | (WP_024557054.1 and WP_024557057.1 and WP_024561819.1 and WP_028019921.1) or (WP_024558882.1 and WP_024560952.1 and WP_024560953.1 and WP_034882131.1) or (WP_024557054.1 and WP_024557055.1 and WP_024557056.1 and WP_024557057.1 and WP_024559791.1) or (WP_024557054.1 and WP_024557055.1 and WP_024557056.1 and WP_024557057.1 and WP_071788467.1) or (WP_024557054.1 and WP_024557055.1 and WP_024557056.1 and WP_024559791.1 and WP_024561290.1) or (WP_024557054.1 and WP_024557055.1 and WP_024557056.1 and WP_024561290.1 and WP_071788467.1) or (WP_024557054.1 and WP_024557057.1 and WP_024561819.1 and WP_024561821.1 and WP_028019921.1) or (WP_024561819.1 and WP_024561820.1 and WP_024561821.1 and WP_024561869.1 and WP_028019921.1) | -
LEUt2rpp: L-leucine reversible transport via proton symport (periplasm) | H+ [periplasm] + L-Leucine [periplasm] ⇌ H+ [cytosol] + L-Leucine [cytosol] | several | - | WP_024560702.1 | -
L_LACt2rpp: L-lactate reversible transport via proton symport (periplasm) | H+ [periplasm] + L-Lactate [periplasm] ⇌ H+ [cytosol] + L-Lactate [cytosol] | several | - | WP_024556747.1 or WP_024560893.1 | -
LYXt2pp: L-Lyxose transport via proton symport (periplasm) | H+ [periplasm] + L-Lyxose [periplasm] → H+ [cytosol] + L-Lyxose [cytosol] | several | - | - | -
MALDt2_2pp: D-Malate transport via proton symport (2 H) (periplasm) | 2 H+ [periplasm] + D-Malate [periplasm] → 2 H+ [cytosol] + D-Malate [cytosol] | several | - | WP_024556166.1 | -
MALt2_2pp: Malate transport via proton symport (2 H) (periplasm) | 2 H+ [periplasm] + L-Malate [periplasm] → 2 H+ [cytosol] + L-Malate [cytosol] | several | - | WP_024556166.1 | -
MALt2_3pp: Malate transport via proton symport (3 H) (periplasm) | 3 H+ [periplasm] + L-Malate [periplasm] → 3 H+ [cytosol] + L-Malate [cytosol] | several | - | WP_024557242.1 or WP_024559009.1 | -
MALTabcpp: Maltose transport via ABC system (periplasm) | ATP [cytosol] + H2O [cytosol] + Maltose [periplasm] → ADP [cytosol] + H+ [cytosol] + Maltose [cytosol] + Phosphate [cytosol] | several | 3.6.3.19 | WP_024557321.1 and WP_024557322.1 and WP_024557324.1 and WP_024559924.1 | -
MALTHXabcpp: Maltohexaose transport via ABC system (periplasm) | ATP [cytosol] + H2O [cytosol] + Maltohexaose [periplasm] → ADP [cytosol] + H+ [cytosol] + Maltohexaose [cytosol] + Phosphate [cytosol] | several | - | WP_024557321.1 and WP_024557322.1 and WP_024557324.1 and WP_024559924.1 | -
MALTPTabcpp: Maltopentaose transport via ABC system (periplasm) | ATP [cytosol] + H2O [cytosol] + Maltopentaose [periplasm] → ADP [cytosol] + H+ [cytosol] + Maltopentaose [cytosol] + Phosphate [cytosol] | several | - | WP_024557321.1 and WP_024557322.1 and WP_024557324.1 and WP_024559924.1 | -
MALTptspp: Maltose transport via PEP:Pyr PTS (periplasm) | Phosphoenolpyruvate [cytosol] + Maltose [periplasm] → Maltose 6'-phosphate [cytosol] + Pyruvate [cytosol] | several | - | (WP_000487600.1 and WP_024555239.1) or (WP_000487600.1 and WP_024555239.1 and WP_024557650.1 and WP_024559071.1) | -
MALTTRabcpp: Maltotriose transport via ABC system (periplasm) | ATP [cytosol] + H2O [cytosol] + Maltotriose [periplasm] → ADP [cytosol] + H+ [cytosol] + Maltotriose [cytosol] + Phosphate [cytosol] | several | 3.6.3 | WP_024557321.1 and WP_024557322.1 and WP_024557324.1 and WP_024559924.1 | -
MALTTTRabcpp: Maltotetraose transport via ABC system (periplasm) | ATP [cytosol] + H2O [cytosol] + Maltotetraose [periplasm] → ADP [cytosol] + H+ [cytosol] + Maltotetraose [cytosol] + Phosphate [cytosol] | several | 3.6.3 | WP_024557321.1 and WP_024557322.1 and WP_024557324.1 and WP_024559924.1 | -
MANGLYCptspp: 2-O-alpha-mannosyl-D-glycerate transport via PEP:Pyr PTS (periplasm) | Phosphoenolpyruvate [cytosol] + 2(alpha-D-Mannosyl)-D-glycerate [periplasm] → 2(alpha-D-Mannosyl-6-phosphate)-D-glycerate [cytosol] + Pyruvate [cytosol] | several | - | WP_000487600.1 and WP_024558820.1 and WP_024559071.1 | -
MANptspp: D-mannose transport via PEP:Pyr PTS (periplasm) | Phosphoenolpyruvate [cytosol] + D-Mannose [periplasm] → D-Mannose 6-phosphate [cytosol] + Pyruvate [cytosol] | several | - | (WP_000487600.1 and WP_024555736.1 and WP_024555737.1 and WP_024556840.1) or (WP_000487600.1 and WP_024555736.1 and WP_024555737.1 and WP_024559071.1 and WP_024561620.1) | -
MEOHtrpp: Methanol reversible transport via diffusion (periplasm) | Methanol [periplasm] ⇌ Methanol [cytosol] | several | - | none (spontaneous) | -
METabcpp: L-methionine transport via ABC system (periplasm) | ATP [cytosol] + H2O [cytosol] + L-Methionine [periplasm] → ADP [cytosol] + H+ [cytosol] + L-Methionine [cytosol] + Phosphate [cytosol] | several | - | (WP_024559210.1 and WP_034881982.1) or (WP_024559210.1 and WP_024559211.1 and WP_024561081.1) or (WP_024558882.1 and WP_024560952.1 and WP_024560953.1 and WP_034882131.1) | -
METSOX1abcpp: L-methionine S-oxide transport via ABC system (periplasm) | ATP [cytosol] + H2O [cytosol] + L-Methionine Sulfoxide [periplasm] → ADP [cytosol] + H+ [cytosol] + L-Methionine Sulfoxide [cytosol] + Phosphate [cytosol] | several | - | - | -
METSOX2abcpp: L-methionine R-oxide transport via ABC system (periplasm) | ATP [cytosol] + H2O [cytosol] + L-methionine-R-sulfoxide [periplasm] → ADP [cytosol] + H+ [cytosol] + L-methionine-R-sulfoxide [cytosol] + Phosphate [cytosol] | several | - | - | -
MMETt2pp: S-methylmethionine permease (periplasm) | H+ [periplasm] + S-Methyl-L-methionine [periplasm] → H+ [cytosol] + S-Methyl-L-methionine [cytosol] | several | - | WP_024561068.1 | -
MNLptspp: Mannitol transport via PEP:Pyr PTS (periplasm) | Phosphoenolpyruvate [cytosol] + D-Mannitol [periplasm] → D-Mannitol 1-phosphate [cytosol] + Pyruvate [cytosol] | several | - | WP_000487600.1 and WP_024557911.1 and WP_024559071.1 | -
MNt2pp: Manganese (Mn+2) transport in via proton symport (periplasm) | H+ [periplasm] + Mn2+ [periplasm] → H+ [cytosol] + Mn2+ [cytosol] | several | - | WP_048888536.1 | -
MSO3abcpp: Methanesulfonate transport via ABC system (periplasm) | ATP [cytosol] + H2O [cytosol] + Methanesulfonate [periplasm] → ADP [cytosol] + H+ [cytosol] + Methanesulfonate [cytosol] + Phosphate [cytosol] | several | - | (WP_024556974.1 and WP_024561456.1 and WP_024561457.1) or (WP_024560007.1 and WP_024560566.1 and WP_024561457.1) or (WP_024560007.1 and WP_024561456.1 and WP_024561457.1) | -
NACtpp: Nicotinic acid uptake (periplasm) | Nicotinate [periplasm] → Nicotinate [cytosol] | several | - | - | -
NMNPtpp: NMN permease (periplasm) | NMN [periplasm] → NMN [cytosol] | several | - | WP_024555929.1 | -
NO3abcpp: Nitrate transport via ABC system (periplasm) | ATP [cytosol] + H2O [cytosol] + Nitrate [periplasm] → ADP [cytosol] + H+ [cytosol] + Nitrate [cytosol] + Phosphate [cytosol] | several | 3.6.3.26 | WP_024558607.1 and WP_024561850.1 | -
OAAt2_2pp: Oxaloacetate transport via proton symport 2 H  periplasm | 2 H+ [periplasm] + Oxaloacetate [periplasm] → 2 H+ [cytosol] + Oxaloacetate [cytosol] | several | - | WP_024556166.1 or WP_024561204.1 | -
OROTt2_2pp: Orotate transport via proton symport (2 H) (periplasm) | 2 H+ [periplasm] + Orotate [periplasm] → 2 H+ [cytosol] + Orotate [cytosol] | several | - | WP_024556166.1 | -
PA120abcpp: Phosphatidate transport via ABC system (n-C12:0, periplasm) | ATP [cytosol] + H2O [cytosol] + 1,2-didodecanoyl-sn-glycerol 3-phosphate [cytosol] → ADP [cytosol] + H+ [cytosol] + Phosphate [cytosol] + 1,2-didodecanoyl-sn-glycerol 3-phosphate [periplasm] | several | - | WP_024556998.1 or WP_024561373.1 | -
PA140abcpp: Phosphatidate transport via ABC system (n-C14:0, periplasm) | ATP [cytosol] + H2O [cytosol] + 1,2-ditetradecanoyl-sn-glycerol 3-phosphate [cytosol] → ADP [cytosol] + H+ [cytosol] + Phosphate [cytosol] + 1,2-ditetradecanoyl-sn-glycerol 3-phosphate [periplasm] | several | - | WP_024556998.1 or WP_024561373.1 | -
PA141abcpp: Phosphatidate transport via ABC system (n-C14:1, periplasm) | ATP [cytosol] + H2O [cytosol] + 1,2-ditetradec-7-enoyl-sn-glycerol 3-phosphate [cytosol] → ADP [cytosol] + H+ [cytosol] + Phosphate [cytosol] + 1,2-ditetradec-7-enoyl-sn-glycerol 3-phosphate [periplasm] | several | - | WP_024556998.1 or WP_024561373.1 | -
PA160abcpp: Phosphatidate transport via ABC system (n-C16:0, periplasm) | ATP [cytosol] + H2O [cytosol] + 1,2-dihexadecanoyl-sn-glycerol 3-phosphate [cytosol] → ADP [cytosol] + H+ [cytosol] + Phosphate [cytosol] + 1,2-dihexadecanoyl-sn-glycerol 3-phosphate [periplasm] | several | - | WP_024556998.1 or WP_024561373.1 | -
PA161abcpp: Phosphatidate transport via ABC system (n-C16:1, periplasm) | ATP [cytosol] + H2O [cytosol] + 1,2-dihexadec-9-enoyl-sn-glycerol 3-phosphate [cytosol] → ADP [cytosol] + H+ [cytosol] + Phosphate [cytosol] + 1,2-dihexadec-9-enoyl-sn-glycerol 3-phosphate [periplasm] | several | - | WP_024556998.1 or WP_024561373.1 | -
PA180abcpp: Phosphatidate transport via ABC system (n-C18:0, periplasm) | ATP [cytosol] + H2O [cytosol] + 1,2-dioctadecanoyl-sn-glycerol 3-phosphate [cytosol] → ADP [cytosol] + H+ [cytosol] + Phosphate [cytosol] + 1,2-dioctadecanoyl-sn-glycerol 3-phosphate [periplasm] | several | - | WP_024556998.1 or WP_024561373.1 | -
PA181abcpp: Phosphatidate transport via ABC system (n-C18:1, periplasm) | ATP [cytosol] + H2O [cytosol] + 1,2-dioctadec-11-enoyl-sn-glycerol 3-phosphate [cytosol] → ADP [cytosol] + H+ [cytosol] + Phosphate [cytosol] + 1,2-dioctadec-11-enoyl-sn-glycerol 3-phosphate [periplasm] | several | - | WP_024556998.1 or WP_024561373.1 | -
PACt3: Phenylacetic acid transport via sodium symport MSF | Sodium [periplasm] + Phenylacetic acid [periplasm] ⇌ Sodium [cytosol] + Phenylacetic acid [cytosol] | several | - | - | -
PE120abcpp: Phosphatidylethanolamine transport via ABC system (n-C12:0, periplasm) | ATP [cytosol] + H2O [cytosol] + Phosphatidylethanolamine (didodecanoyl, n-C12:0) [cytosol] → ADP [cytosol] + H+ [cytosol] + Phosphate [cytosol] + Phosphatidylethanolamine (didodecanoyl, n-C12:0) [periplasm] | several | - | WP_024556998.1 or WP_024561373.1 | -
PE140abcpp: Phosphatidylethanolamine transport via ABC system (n-C14:0, periplasm) | ATP [cytosol] + H2O [cytosol] + Phosphatidylethanolamine (ditetradecanoyl, n-C14:0) [cytosol] → ADP [cytosol] + H+ [cytosol] + Phosphate [cytosol] + Phosphatidylethanolamine (ditetradecanoyl, n-C14:0) [periplasm] | several | - | WP_024556998.1 or WP_024561373.1 | -
PE141abcpp: Phosphatidylethanolamine transport via ABC system (n-C14:1, periplasm) | ATP [cytosol] + H2O [cytosol] + Phosphatidylethanolamine (ditetradec-7-enoyl, n-C14:1) [cytosol] → ADP [cytosol] + H+ [cytosol] + Phosphate [cytosol] + Phosphatidylethanolamine (ditetradec-7-enoyl, n-C14:1) [periplasm] | several | - | WP_024556998.1 or WP_024561373.1 | -
PE160abcpp: Phosphatidylethanolamine transport via ABC system (n-C16:0, periplasm) | ATP [cytosol] + H2O [cytosol] + Phosphatidylethanolamine (dihexadecanoyl, n-C16:0) [cytosol] → ADP [cytosol] + H+ [cytosol] + Phosphate [cytosol] + Phosphatidylethanolamine (dihexadecanoyl, n-C16:0) [periplasm] | several | - | WP_024556998.1 or WP_024561373.1 | -
PE161abcpp: Phosphatidylethanolamine transport via ABC system (n-C16:1, periplasm) | ATP [cytosol] + H2O [cytosol] + Phosphatidylethanolamine (dihexadec-9enoyl, n-C16:1) [cytosol] → ADP [cytosol] + H+ [cytosol] + Phosphate [cytosol] + Phosphatidylethanolamine (dihexadec-9enoyl, n-C16:1) [periplasm] | several | - | WP_024556998.1 or WP_024561373.1 | -
PE180abcpp: Phosphatidylethanolamine transport via ABC system (n-C18:0, periplasm) | ATP [cytosol] + H2O [cytosol] + Phosphatidylethanolamine (dioctadecanoyl, n-C18:0) [cytosol] → ADP [cytosol] + H+ [cytosol] + Phosphate [cytosol] + Phosphatidylethanolamine (dioctadecanoyl, n-C18:0) [periplasm] | several | - | WP_024556998.1 or WP_024561373.1 | -
PE181abcpp: Phosphatidylethanolamine transport via ABC system (n-C18:1, periplasm) | ATP [cytosol] + H2O [cytosol] + Phosphatidylethanolamine (dioctadec-11-enoyl, n-C18:1) [cytosol] → ADP [cytosol] + H+ [cytosol] + Phosphate [cytosol] + Phosphatidylethanolamine (dioctadec-11-enoyl, n-C18:1) [periplasm] | several | - | WP_024556998.1 or WP_024561373.1 | -
PG120abcpp: Phosphatidylglycerol transport via ABC system (n-C12:0, periplasm) | ATP [cytosol] + H2O [cytosol] + Phosphatidylglycerol (didodecanoyl, n-C12:0) [cytosol] → ADP [cytosol] + H+ [cytosol] + Phosphate [cytosol] + Phosphatidylglycerol (didodecanoyl, n-C12:0) [periplasm] | several | - | WP_024556998.1 or WP_024561373.1 | -
PG140abcpp: Phosphatidylglycerol transport via ABC system (n-C14:0, periplasm) | ATP [cytosol] + H2O [cytosol] + Phosphatidylglycerol (ditetradecanoyl, n-C14:0) [cytosol] → ADP [cytosol] + H+ [cytosol] + Phosphate [cytosol] + Phosphatidylglycerol (ditetradecanoyl, n-C14:0) [periplasm] | several | - | WP_024556998.1 or WP_024561373.1 | -
PG141abcpp: Phosphatidylglycerol transport via ABC system (n-C14:1, periplasm) | ATP [cytosol] + H2O [cytosol] + Phosphatidylglycerol (ditetradec-7-enoyl, n-C14:1) [cytosol] → ADP [cytosol] + H+ [cytosol] + Phosphate [cytosol] + Phosphatidylglycerol (ditetradec-7-enoyl, n-C14:1) [periplasm] | several | - | WP_024556998.1 or WP_024561373.1 | -
PG160abcpp: Phosphatidylglycerol transport via ABC system (n-C16:0, periplasm) | ATP [cytosol] + H2O [cytosol] + Phosphatidylglycerol (dihexadecanoyl, n-C16:0) [cytosol] → ADP [cytosol] + H+ [cytosol] + Phosphate [cytosol] + Phosphatidylglycerol (dihexadecanoyl, n-C16:0) [periplasm] | several | - | WP_024556998.1 or WP_024561373.1 | -
PG161abcpp: Phosphatidylglycerol transport via ABC system (n-C16:1, periplasm) | ATP [cytosol] + H2O [cytosol] + Phosphatidylglycerol (dihexadec-9-enoyl, n-C16:1) [cytosol] → ADP [cytosol] + H+ [cytosol] + Phosphate [cytosol] + Phosphatidylglycerol (dihexadec-9-enoyl, n-C16:1) [periplasm] | several | - | WP_024556998.1 or WP_024561373.1 | -
PG180abcpp: Phosphatidylglycerol transport via ABC system (n-C18:0, periplasm) | ATP [cytosol] + H2O [cytosol] + Phosphatidylglycerol (dioctadecanoyl, n-C18:0) [cytosol] → ADP [cytosol] + H+ [cytosol] + Phosphate [cytosol] + Phosphatidylglycerol (dioctadecanoyl, n-C18:0) [periplasm] | several | - | WP_024556998.1 or WP_024561373.1 | -
PG181abcpp: Phosphatidylglycerol transport via ABC system (n-C18:1, periplasm) | ATP [cytosol] + H2O [cytosol] + Phosphatidylglycerol (dioctadec-11-enoyl, n-C18:1) [cytosol] → ADP [cytosol] + H+ [cytosol] + Phosphate [cytosol] + Phosphatidylglycerol (dioctadec-11-enoyl, n-C18:1) [periplasm] | several | - | WP_024556998.1 or WP_024561373.1 | -
PGP120abcpp: Phosphatidylglycerophosphate transport via ABC system (n-C12:0, periplasm) | ATP [cytosol] + H2O [cytosol] + Phosphatidylglycerophosphate (didodecanoyl, n-C12:0) [cytosol] → ADP [cytosol] + H+ [cytosol] + Phosphate [cytosol] + Phosphatidylglycerophosphate (didodecanoyl, n-C12:0) [periplasm] | several | - | WP_024556998.1 or WP_024561373.1 | -
PGP140abcpp: Phosphatidylglycerophosphate transport via ABC system (n-C14:0, periplasm) | ATP [cytosol] + H2O [cytosol] + Phosphatidylglycerophosphate (ditetradecanoyl, n-C14:0) [cytosol] → ADP [cytosol] + H+ [cytosol] + Phosphate [cytosol] + Phosphatidylglycerophosphate (ditetradecanoyl, n-C14:0) [periplasm] | several | - | WP_024556998.1 or WP_024561373.1 | -
PGP141abcpp: Phosphatidylglycerophosphate transport via ABC system (n-C14:1, periplasm) | ATP [cytosol] + H2O [cytosol] + Phosphatidylglycerophosphate (ditetradec-7-enoyl, n-C14:1) [cytosol] → ADP [cytosol] + H+ [cytosol] + Phosphate [cytosol] + Phosphatidylglycerophosphate (ditetradec-7-enoyl, n-C14:1) [periplasm] | several | - | WP_024556998.1 or WP_024561373.1 | -
PGP160abcpp: Phosphatidylglycerophosphate transport via ABC system (n-C16:0, periplasm) | ATP [cytosol] + H2O [cytosol] + Phosphatidylglycerophosphate (dihexadecanoyl, n-C16:0) [cytosol] → ADP [cytosol] + H+ [cytosol] + Phosphate [cytosol] + Phosphatidylglycerophosphate (dihexadecanoyl, n-C16:0) [periplasm] | several | - | WP_024556998.1 or WP_024561373.1 | -
PGP161abcpp: Phosphatidylglycerophosphate transport via ABC system (n-C16:1, periplasm) | ATP [cytosol] + H2O [cytosol] + Phosphatidylglycerophosphate (dihexadec-9-enoyl, n-C16:1) [cytosol] → ADP [cytosol] + H+ [cytosol] + Phosphate [cytosol] + Phosphatidylglycerophosphate (dihexadec-9-enoyl, n-C16:1) [periplasm] | several | - | WP_024556998.1 or WP_024561373.1 | -
PGP180abcpp: Phosphatidylglycerophosphate transport via ABC system (n-C18:0, periplasm) | ATP [cytosol] + H2O [cytosol] + Phosphatidylglycerophosphate (dioctadecanoyl, n-C18:0) [cytosol] → ADP [cytosol] + H+ [cytosol] + Phosphate [cytosol] + Phosphatidylglycerophosphate (dioctadecanoyl, n-C18:0) [periplasm] | several | - | WP_024556998.1 or WP_024561373.1 | -
PGP181abcpp: Phosphatidylglycerophosphate transport via ABC system (n-C18:1, periplasm) | ATP [cytosol] + H2O [cytosol] + Phosphatidylglycerophosphate (dioctadec-11-enoyl, n-C18:1) [cytosol] → ADP [cytosol] + H+ [cytosol] + Phosphate [cytosol] + Phosphatidylglycerophosphate (dioctadec-11-enoyl, n-C18:1) [periplasm] | several | - | WP_024556998.1 or WP_024561373.1 | -
PHEt2rpp: L-phenylalanine reversible transport via proton symport (periplasm) | H+ [periplasm] + L-Phenylalanine [periplasm] ⇌ H+ [cytosol] + L-Phenylalanine [cytosol] | several | - | WP_024558282.1 or WP_024559612.1 or WP_024561140.1 | -
PNTOt4pp: Pantothenate sodium symporter (periplasm) | Sodium [periplasm] + (R)-Pantothenate [periplasm] → Sodium [cytosol] + (R)-Pantothenate [cytosol] | several | - | WP_024558870.1 | -
PPALtpp: Propanal transport via channel (periplasm) | Propanal [cytosol] ⇌ Propanal [periplasm] | several | - | - | -
PPAt4pp: Na+/Propionate symporter (periplasm) | Sodium [periplasm] + Propionate (n-C3:0) [periplasm] → Sodium [cytosol] + Propionate (n-C3:0) [cytosol] | several | - | WP_024559453.1 | -
PPPNt2rpp: 3-phenylpropionate transport via proton symport, reversible (periplasm) | H+ [periplasm] + Phenylpropanoate [periplasm] ⇌ H+ [cytosol] + Phenylpropanoate [cytosol] | several | - | WP_024561716.1 | -
PROabcpp: L-proline transport via ABC system (periplasm) | ATP [cytosol] + H2O [cytosol] + L-Proline [periplasm] → ADP [cytosol] + H+ [cytosol] + Phosphate [cytosol] + L-Proline [cytosol] | several | - | (WP_024557104.1 and WP_024561032.1 and WP_024561033.1) or (WP_024557106.1 and WP_024561032.1 and WP_024561033.1) or (WP_024558446.1 and WP_024561422.1 and WP_024561423.1) or (WP_024558882.1 and WP_024560952.1 and WP_024560953.1 and WP_034882131.1) | -
PROt2rpp: L-proline reversible transport via proton symport (periplasm) | H+ [periplasm] + L-Proline [periplasm] ⇌ H+ [cytosol] + L-Proline [cytosol] | several | - | WP_024556379.1 or WP_024558075.1 or WP_024560701.1 | -
PROGLYabcpp: L-Prolinylglycine (Pro-Gly) transport via ABC system (periplasm) | ATP [cytosol] + H2O [cytosol] + L-Prolinylglycine [periplasm] → ADP [cytosol] + H+ [cytosol] + Phosphate [cytosol] + L-Prolinylglycine [cytosol] | several | - | WP_024557836.1 and WP_024557837.1 and WP_024557838.1 and WP_024557839.1 and WP_024557840.1 | -
PROt4pp: Na+/Proline-L symporter (periplasm) | Sodium [periplasm] + L-Proline [periplasm] → Sodium [cytosol] + L-Proline [cytosol] | several | - | WP_024559453.1 | -
PSCLYSt2pp: Psicoselysine transport via proton symport (periplasm) | H+ [periplasm] + Psicoselysine [periplasm] → H+ [cytosol] + Psicoselysine [cytosol] | several | - | WP_071788493.1 | -
PTRCabcpp: Putrescine transport via ABC system (periplasm) | ATP [cytosol] + H2O [cytosol] + Putrescine [periplasm] → ADP [cytosol] + H+ [cytosol] + Phosphate [cytosol] + Putrescine [cytosol] | several | 3.6.3.31 | WP_024557817.1 or (WP_024555898.1 and WP_024555899.1 and WP_024561779.1 and WP_024561780.1) or (WP_024556036.1 and WP_024556039.1 and WP_024561476.1 and WP_028019965.1) or (WP_024556036.1 and WP_024556039.1 and WP_024561476.1 and WP_048888387.1) or (WP_024557537.1 and WP_024557539.1 and WP_024557540.1 and WP_024560041.1) | -
PTRCt2pp: Putrescine transport in via proton symport | H+ [periplasm] + Putrescine [periplasm] → H+ [cytosol] + Putrescine [cytosol] | several | - | WP_024561368.1 | -
RIBabcpp: D-ribose transport via ABC system (periplasm) | ATP [cytosol] + H2O [cytosol] + D-Ribose [periplasm] → ADP [cytosol] + H+ [cytosol] + Phosphate [cytosol] + D-Ribose [cytosol] | several | 3.6.3.17 | WP_024561513.1 or (WP_024553605.1 and WP_024556870.1 and WP_024556871.1 and WP_024559893.1) or (WP_024556588.1 and WP_024556589.1 and WP_024556590.1 and WP_024556591.1) | -
RMNtpp: L-rhamnose transport via proton symport (periplasm) | H+ [periplasm] + L-Rhamnose [periplasm] → H+ [cytosol] + L-Rhamnose [cytosol] | several | - | - | -
SALCHS4abcpp: Salmochelin S4 transport via ABC system periplasm | ATP [cytosol] + H2O [cytosol] + Salmochelin-S4 [cytosol] → ADP [cytosol] + H+ [cytosol] + Phosphate [cytosol] + Salmochelin-S4 [periplasm] | several | - | - | -
SERt2rpp: L-serine reversible transport via proton symport (periplasm) | H+ [periplasm] + L-Serine [periplasm] ⇌ H+ [cytosol] + L-Serine [cytosol] | several | - | WP_024555424.1 or WP_024556431.1 | -
SERt4pp: L-serine via sodium symport (periplasm) | Sodium [periplasm] + L-Serine [periplasm] → Sodium [cytosol] + L-Serine [cytosol] | several | - | WP_024561680.1 | -
SKMt2pp: Shikimate transport in via proton symport (periplasm) | H+ [periplasm] + Shikimate [periplasm] → H+ [cytosol] + Shikimate [cytosol] | several | - | WP_024561387.1 | -
SUCptspp: Sucrose transport via PEP:Pyr  (periplasm) | Phosphoenolpyruvate [cytosol] + Sucrose [periplasm] → Pyruvate [cytosol] + Sucrose 6-phosphate [cytosol] | several | - | WP_024560980.1 | -
SULFACabcpp: Sulfoacetate transport via ABC system (periplasm) | ATP [cytosol] + H2O [cytosol] + Sulfoacetate [periplasm] → ADP [cytosol] + H+ [cytosol] + Phosphate [cytosol] + Sulfoacetate [cytosol] | several | - | (WP_024556974.1 and WP_024561456.1 and WP_024561457.1) or (WP_024560007.1 and WP_024561456.1 and WP_024561457.1) | -
TAGptspp: D Tagatose transport via PEPPyr PTS periplasm | Phosphoenolpyruvate [cytosol] + D-Tagatose [periplasm] → Pyruvate [cytosol] + D-Tagatose-1-phosphate [cytosol] | several | - | - | -
TARTt2_3pp: D-tartrate transport via proton symport (3 H) (periplasm) | 3 H+ [periplasm] + D-tartrate [periplasm] → 3 H+ [cytosol] + D-tartrate [cytosol] | several | - | WP_024559009.1 | -
TAURabcpp: Taurine transport via ABC system (periplasm) | ATP [cytosol] + H2O [cytosol] + Taurine [periplasm] → ADP [cytosol] + H+ [cytosol] + Phosphate [cytosol] + Taurine [cytosol] | several | 3.6.3.36 | WP_024560007.1 and WP_024560566.1 and WP_024561457.1 | -
THMabcpp: Thiamine transport via ABC system (periplasm) | ATP [cytosol] + H2O [cytosol] + Thiamin [periplasm] → ADP [cytosol] + H+ [cytosol] + Phosphate [cytosol] + Thiamin [cytosol] | several | - | WP_024558238.1 and WP_024561609.1 and WP_028019951.1 | -
THMDt2pp: Thymidine transport in via proton symport (periplasm) | H+ [periplasm] + Thymidine [periplasm] ⇌ H+ [cytosol] + Thymidine [cytosol] | several | - | WP_024559103.1 or WP_024559455.1 | -
THYMt3pp: Thymine transport out via proton antiport (periplasm) | Thymine [cytosol] + H+ [periplasm] → H+ [cytosol] + Thymine [periplasm] | several | - | - | -
TREptspp: Trehalose transport via PEP:Pyr PTS (periplasm) | Phosphoenolpyruvate [cytosol] + Trehalose [periplasm] → Pyruvate [cytosol] + Alpha,alpha'-Trehalose 6-phosphate [cytosol] | several | 2.7.1.69 | (WP_000487600.1 and WP_024555239.1 and WP_024561311.1) or (WP_000487600.1 and WP_024555239.1 and WP_024559071.1 and WP_024561311.1) | -
TRPt2rpp: L-tryptophan reversible transport via proton symport (periplasm) | H+ [periplasm] + L-Tryptophan [periplasm] ⇌ H+ [cytosol] + L-Tryptophan [cytosol] | several | - | WP_024558282.1 or WP_024559612.1 or WP_024560965.1 | -
TYRt2rpp: L-tyrosine reversible transport via proton symport (periplasm) | H+ [periplasm] + L-Tyrosine [periplasm] ⇌ H+ [cytosol] + L-Tyrosine [cytosol] | several | - | WP_024558282.1 or WP_024559612.1 or WP_024561140.1 or WP_024561342.1 | -
UHBZ1t_pp: UHBZ1t LPAREN pp RPAREN | H+ [periplasm] + 4-Hydroxybenzoate [periplasm] ⇌ 4-Hydroxybenzoate [cytosol] + H+ [cytosol] | several | - | WP_024560011.1 | -
URAt2pp: Uracil transport in via proton symport (periplasm) | H+ [periplasm] + Uracil [periplasm] → H+ [cytosol] + Uracil [cytosol] | several | - | WP_024560305.1 or WP_028019831.1 | -
UREAtpp: Urea transport via facilitate diffusion (periplasm) | Urea [periplasm] ⇌ Urea [cytosol] | several | - | WP_024556742.1 | -
URIt2pp: Uridine transport in via proton symport (periplasm) | H+ [periplasm] + Uridine [periplasm] ⇌ H+ [cytosol] + Uridine [cytosol] | several | - | WP_024559103.1 or WP_024559455.1 | -
VALabcpp: L-valine transport via ABC system (periplasm) | ATP [cytosol] + H2O [cytosol] + L-Valine [periplasm] → ADP [cytosol] + H+ [cytosol] + Phosphate [cytosol] + L-Valine [cytosol] | several | - | (WP_024558882.1 and WP_024560952.1 and WP_024560953.1 and WP_034882131.1) or (WP_024557054.1 and WP_024557055.1 and WP_024557056.1 and WP_024557057.1 and WP_071788467.1) or (WP_024557054.1 and WP_024557055.1 and WP_024557056.1 and WP_024561290.1 and WP_071788467.1) or (WP_024557054.1 and WP_024557057.1 and WP_024561819.1 and WP_024561821.1 and WP_028019921.1) or (WP_024561819.1 and WP_024561820.1 and WP_024561821.1 and WP_024561869.1 and WP_028019921.1) | -
VALt2rpp: L-valine reversible transport via proton symport (periplasm) | H+ [periplasm] + L-Valine [periplasm] ⇌ H+ [cytosol] + L-Valine [cytosol] | several | - | WP_024560702.1 or (WP_024560116.1 and WP_024560117.1) | -
VANKpp: Vanillateproton symport transport | H+ [periplasm] + Vanillate [periplasm] ⇌ H+ [cytosol] + Vanillate [cytosol] | several | - | WP_028019997.1 | -
XANt2pp: Xanthine transport in via proton symport (periplasm) | H+ [periplasm] + Xanthine [periplasm] → H+ [cytosol] + Xanthine [cytosol] | several | - | WP_024560800.1 | -
XYLabcpp: D-xylose transport via ABC system (periplasm) | ATP [cytosol] + H2O [cytosol] + D-Xylose [periplasm] → ADP [cytosol] + H+ [cytosol] + Phosphate [cytosol] + D-Xylose [cytosol] | several | - | (WP_024557803.1 and WP_024560019.1 and WP_024560020.1) or (WP_024557803.1 and WP_024560020.1 and WP_024561513.1) | -
XYLt2pp: D-xylose transport in via proton symport (periplasm) | H+ [periplasm] + D-Xylose [periplasm] → H+ [cytosol] + D-Xylose [cytosol] | several | - | WP_024560739.1 | -
XYLUt2pp: L-xylulose transport in via proton symport (periplasm) | H+ [periplasm] + L-Xylulose [periplasm] → H+ [cytosol] + L-Xylulose [cytosol] | several | - | WP_024557074.1 and WP_024557075.1 and WP_024559798.1 | -
ARBabcpp: L-arabinose transport via ABC system (periplasm) | ATP [cytosol] + H2O [cytosol] + L-Arabinose [periplasm] → ADP [cytosol] + L-Arabinose [cytosol] + H+ [cytosol] + Phosphate [cytosol] | several | 3.6.3.17 | (WP_024559012.1 and WP_024559014.1 and WP_024561102.1) or (WP_024559012.1 and WP_024559014.1 and WP_034882078.1) | -
ARBt2rpp: L-arabinose transport via proton symport (periplasm) | L-Arabinose [periplasm] + H+ [periplasm] ⇌ L-Arabinose [cytosol] + H+ [cytosol] | several | - | WP_024555683.1 or WP_024556295.1 | -
ARBt3ipp: L-arabinose transport via proton antiport (periplasm) | L-Arabinose [cytosol] + H+ [periplasm] → H+ [cytosol] + L-Arabinose [periplasm] | several | - | WP_024558378.1 | -
ARGabcpp: L-arginine transport via ABC system (periplasm) | ATP [cytosol] + H2O [cytosol] + L-Arginine [periplasm] → ADP [cytosol] + L-Arginine [cytosol] + H+ [cytosol] + Phosphate [cytosol] | several | 3.6.3.21 | (WP_024557598.1 and WP_024561696.1) or (WP_024556199.1 and WP_024556202.1 and WP_024556203.1 and WP_024561366.1) or (WP_024556202.1 and WP_024556203.1 and WP_024559729.1 and WP_024561366.1) or (WP_024558882.1 and WP_024560952.1 and WP_024560953.1 and WP_034882131.1) or (WP_024556044.1 and WP_024556045.1 and WP_024556046.1 and WP_024556047.1 and WP_024561479.1) | -
ARGORNt7pp: Arginine/ornithine antiporter (periplasm) | Ornithine [cytosol] + L-Arginine [periplasm] ⇌ L-Arginine [cytosol] + Ornithine [periplasm] | several | - | WP_024561741.1 | -
ARGt3pp: L-arginine transport out via proton antiport (cytoplasm to periplasm) | L-Arginine [cytosol] + H+ [periplasm] → H+ [cytosol] + L-Arginine [periplasm] | several | - | WP_024560370.1 | -
ORNabcpp: Ornithine transport via ABC system (periplasm) | ATP [cytosol] + H2O [cytosol] + Ornithine [periplasm] → ADP [cytosol] + H+ [cytosol] + Ornithine [cytosol] + Phosphate [cytosol] | several | 3.6.3.21 | (WP_024556199.1 and WP_024556202.1 and WP_024556203.1 and WP_024561366.1) or (WP_024556202.1 and WP_024556203.1 and WP_024559729.1 and WP_024561366.1) | -
CADVtpp: Lysine/Cadaverine antiporter (periplasm) | 1,5-Diaminopentane [cytosol] + H+ [periplasm] + L-Lysine [periplasm] → H+ [cytosol] + L-Lysine [cytosol] + 1,5-Diaminopentane [periplasm] | several | - | - | -
LYSt3pp: L-lysine transport out via proton antiport (cytoplasm to periplasm) | L-Lysine [cytosol] + H+ [periplasm] → H+ [cytosol] + L-Lysine [periplasm] | several | - | WP_024560370.1 or WP_024560834.1 | -
LYSabcpp: L-lysine transport via ABC system (periplasm) | ATP [cytosol] + H2O [cytosol] + L-Lysine [periplasm] → ADP [cytosol] + H+ [cytosol] + L-Lysine [cytosol] + Phosphate [cytosol] | several | 3.6.3.21 | (WP_024557598.1 and WP_024561696.1) or (WP_024556199.1 and WP_024556202.1 and WP_024556203.1 and WP_024561366.1) or (WP_024556202.1 and WP_024556203.1 and WP_024559729.1 and WP_024561366.1) | -
LYSt2pp: L-lysine transport in via proton symport (periplasm) | H+ [periplasm] + L-Lysine [periplasm] → H+ [cytosol] + L-Lysine [cytosol] | several | - | WP_024556316.1 | -
CYSabc2pp: L-cysteine export via ABC system (cytoplasm to periplasm) | ATP [cytosol] + L-Cysteine [cytosol] + H2O [cytosol] → ADP [cytosol] + H+ [cytosol] + Phosphate [cytosol] + L-Cysteine [periplasm] | several | 3.6.3.21 | WP_024560388.1 and WP_028019833.1 | -
CYSabcpp: L-cysteine uptake via ABC system (periplasm) | ATP [cytosol] + H2O [cytosol] + L-Cysteine [periplasm] → ADP [cytosol] + L-Cysteine [cytosol] + H+ [cytosol] + Phosphate [cytosol] | several | 3.6.3.21 | WP_024555912.1 and WP_024555914.1 and WP_024560463.1 | -
CYStpp: L-cysteine export via facilitated transport | L-Cysteine [cytosol] → L-Cysteine [periplasm] | several | - | WP_024561286.1 | -
DARBabcpp: D-arabinose transport via ABC system (periplasm) | ATP [cytosol] + H2O [cytosol] + D Arabinose [periplasm] → ADP [cytosol] + H+ [cytosol] + Phosphate [cytosol] + D Arabinose [cytosol] | several | - | (WP_024557019.1 and WP_024559012.1 and WP_024559014.1) or (WP_024559012.1 and WP_024559014.1 and WP_024561102.1) | -
DARBt3ipp: D-arabinose transport via proton antiport (periplasm) | H+ [periplasm] + D Arabinose [cytosol] → H+ [cytosol] + D Arabinose [periplasm] | several | - | WP_024558249.1 or WP_024558378.1 | -
DARBt2rpp: D-arabinose transport via proton symport (periplasm) | H+ [periplasm] + D Arabinose [periplasm] → H+ [cytosol] + D Arabinose [cytosol] | several | - | WP_024555683.1 or WP_024556295.1 or WP_024556563.1 | -
FORt2pp: Formate transport via proton symport (uptake only, periplasm) | Formate [periplasm] + H+ [periplasm] → Formate [cytosol] + H+ [cytosol] | several | - | WP_081708469.1 | -
FORtppi: Formate transport via diffusion (cytoplasm to periplasm) | Formate [cytosol] → Formate [periplasm] | several | - | WP_081708469.1 | -
OXFOt4pp: Oxalate:Formate antiporter (periplasm) | Formate [cytosol] + Oxalate [periplasm] ⇌ Oxalate [cytosol] + Formate [periplasm] | several | - | WP_024560935.1 | -
GTHRDabc2pp: Glutathione export via ABC system (cytoplasm to periplasm) | ATP [cytosol] + Reduced glutathione [cytosol] + H2O [cytosol] → ADP [cytosol] + H+ [cytosol] + Phosphate [cytosol] + Reduced glutathione [periplasm] | several | - | WP_028019854.1 or (WP_024560388.1 and WP_028019833.1) | -
GTHRDabcpp: Reduced glutathione via ABC system (periplasm) | ATP [cytosol] + H2O [cytosol] + Reduced glutathione [periplasm] → ADP [cytosol] + Reduced glutathione [cytosol] + H+ [cytosol] + Phosphate [cytosol] | several | - | WP_024556011.1 and WP_024559641.1 and WP_024559642.1 and WP_024559643.1 | -
INDOLEt2pp: Indole transport via proton symport, irreversible (periplasm) | H+ [cytosol] + Indole [cytosol] → H+ [periplasm] + Indole [periplasm] | several | - | WP_024557391.1 or WP_024561783.1 or (WP_024558876.1 and WP_024560954.1) or (WP_024558876.1 and WP_024560954.1 and WP_024561671.1) or (WP_024558876.1 and WP_024561671.1 and WP_024561784.1) | -
INDOLEt2rpp: Indole transport via proton symport, reversible (periplasm) | H+ [periplasm] + Indole [periplasm] ⇌ H+ [cytosol] + Indole [cytosol] | several | - | WP_024560965.1 | -
LCTSt3ipp: Lactose transport via proton aniport (periplasm) | Lactose [cytosol] + H+ [periplasm] → H+ [cytosol] + Lactose [periplasm] | several | - | WP_024558378.1 or WP_024559671.1 or WP_028019952.1 | -
LCTStpp: Lactose transport via proton symport (periplasm) | H+ [periplasm] + Lactose [periplasm] ⇌ H+ [cytosol] + Lactose [cytosol] | several | - | WP_024556765.1 | -
MELIBt2pp: Melibiose transport in via symport (periplasm) | H+ [periplasm] + Melibiose [periplasm] → H+ [cytosol] + Melibiose [cytosol] | several | - | WP_024561051.1 | -
MELIBt3ipp: Melibiose transport in via antiport (periplasm) | Melibiose [cytosol] + H+ [periplasm] → H+ [cytosol] + Melibiose [periplasm] | several | - | WP_024558378.1 | -
SPMDabcpp: Spermidine transport via ABC system (periplasm) | ATP [cytosol] + H2O [cytosol] + Spermidine [periplasm] → ADP [cytosol] + H+ [cytosol] + Phosphate [cytosol] + Spermidine [cytosol] | several | 3.6.3.31 | (WP_024555898.1 and WP_024555899.1 and WP_024561779.1 and WP_024561780.1) or (WP_024557537.1 and WP_024557539.1 and WP_024557540.1 and WP_024560041.1) | -
SPMDt3pp: Spermidine transport out via proton antiport (periplasm) | Spermidine [cytosol] + H+ [periplasm] → H+ [cytosol] + Spermidine [periplasm] | several | - | WP_024555450.1 and WP_024555451.1 | -
THRabcpp: L-threonine transport via ABC system (periplasm) | ATP [cytosol] + H2O [cytosol] + L-Threonine [periplasm] → ADP [cytosol] + H+ [cytosol] + Phosphate [cytosol] + L-Threonine [cytosol] | several | - | (WP_024557054.1 and WP_024557055.1 and WP_024557056.1 and WP_024557057.1 and WP_071788467.1) or (WP_024557054.1 and WP_024557055.1 and WP_024557056.1 and WP_024561290.1 and WP_071788467.1) or (WP_024557054.1 and WP_024557057.1 and WP_024561819.1 and WP_024561821.1 and WP_028019921.1) or (WP_024561819.1 and WP_024561820.1 and WP_024561821.1 and WP_024561869.1 and WP_028019921.1) | -
THRt2pp: L-threonine efflux transport via proton antiport (periplasm) | L-Threonine [cytosol] + H+ [periplasm] → H+ [cytosol] + L-Threonine [periplasm] | several | - | WP_024558806.1 or WP_024559830.1 or WP_024561204.1 | -
THRt4pp: L-threonine  via sodium symport (periplasm) | Sodium [periplasm] + L-Threonine [periplasm] → Sodium [cytosol] + L-Threonine [cytosol] | several | - | WP_024561680.1 | -